Organism: Rattus norvegicus (translated from human by orthology)

Regulation collected from pathway and interaction resources:
A0A0G2JSI8 regulates transcription of [this gene product] [HTRIdb; PMID 20610535]
Tfap2d induces transcription of [this gene product] [ExTRI, SIGNOR; PMID 24462686]

Target: St8sia2
Identifier: Q07977
Protein name: Alpha-2,8-sialyltransferase 8B